One subsystem of AGORA2 Clostridium isatidis DSM 15098, a genome-scale metabolic model of Clostridium isatidis DSM 15098, version 2.01: 18 reactions and 6 genes.

- L-alanyl-L-aspartate + Water <=> L-alanine + L-aspartate in the cytosol. Hydrolysis of L-alanyl-L-aspartate (EC 3.4.11.23), encoded by (Clostridium_isatidis_DSM_15098__.RAST.CDS.247 or Clostridium_isatidis_DSM_15098__.RAST.CDS.1401) or Clostridium_isatidis_DSM_15098__.RAST.CDS.93 or Clostridium_isatidis_DSM_15098__.RAST.CDS.112 or Clostridium_isatidis_DSM_15098__.RAST.CDS.2276 or Clostridium_isatidis_DSM_15098__.RAST.CDS.273. MetaNetX MNXR63966.
- L-alanyl-L-glutamine + Water <=> L-alanine + L-glutamine in the cytosol. Hydrolysis of L-alanyl-L-glutamine (EC 3.4.11.23), encoded by (Clostridium_isatidis_DSM_15098__.RAST.CDS.247 or Clostridium_isatidis_DSM_15098__.RAST.CDS.1401) or Clostridium_isatidis_DSM_15098__.RAST.CDS.93 or Clostridium_isatidis_DSM_15098__.RAST.CDS.112 or Clostridium_isatidis_DSM_15098__.RAST.CDS.2276 or Clostridium_isatidis_DSM_15098__.RAST.CDS.273. MetaNetX MNXR63967.
- L-alanyl-L-glutamate + Water <=> L-alanine + L-glutamate in the cytosol. Hydrolysis of L-alanyl-L-glutamate (EC 3.4.11.23), encoded by (Clostridium_isatidis_DSM_15098__.RAST.CDS.247 or Clostridium_isatidis_DSM_15098__.RAST.CDS.1401) or Clostridium_isatidis_DSM_15098__.RAST.CDS.93 or Clostridium_isatidis_DSM_15098__.RAST.CDS.112 or Clostridium_isatidis_DSM_15098__.RAST.CDS.2276 or Clostridium_isatidis_DSM_15098__.RAST.CDS.273. MetaNetX MNXR46338.
- L-alanylglycine + Water <=> L-alanine + Glycine in the cytosol. Hydrolysis of L-alanylglycine (EC 3.4.11.23), encoded by (Clostridium_isatidis_DSM_15098__.RAST.CDS.247 or Clostridium_isatidis_DSM_15098__.RAST.CDS.1401) or Clostridium_isatidis_DSM_15098__.RAST.CDS.93 or Clostridium_isatidis_DSM_15098__.RAST.CDS.112 or Clostridium_isatidis_DSM_15098__.RAST.CDS.2276 or Clostridium_isatidis_DSM_15098__.RAST.CDS.273. MetaNetX MNXR63968.
- L-alanyl-L-histidine + Water <=> L-alanine + L-histidine in the cytosol. Hydrolysis of L-alanyl-L-histidine (EC 3.4.11.23), encoded by (Clostridium_isatidis_DSM_15098__.RAST.CDS.1401 or Clostridium_isatidis_DSM_15098__.RAST.CDS.247) or Clostridium_isatidis_DSM_15098__.RAST.CDS.93 or Clostridium_isatidis_DSM_15098__.RAST.CDS.112 or Clostridium_isatidis_DSM_15098__.RAST.CDS.2276 or Clostridium_isatidis_DSM_15098__.RAST.CDS.273. MetaNetX MNXR63969.
- L-alanyl-L-leucine + Water <=> L-alanine + L-leucine in the cytosol. Hydrolysis of L-alanyl-L-leucine (EC 3.4.11.23), encoded by (Clostridium_isatidis_DSM_15098__.RAST.CDS.1401 or Clostridium_isatidis_DSM_15098__.RAST.CDS.247) or Clostridium_isatidis_DSM_15098__.RAST.CDS.93 or Clostridium_isatidis_DSM_15098__.RAST.CDS.112 or Clostridium_isatidis_DSM_15098__.RAST.CDS.2276 or Clostridium_isatidis_DSM_15098__.RAST.CDS.273. MetaNetX MNXR14387.
- L-alanyl-L-threonine + Water <=> L-alanine + L-threonine in the cytosol. Hydrolysis of L-alanyl-L-threonine (EC 3.4.11.23), encoded by (Clostridium_isatidis_DSM_15098__.RAST.CDS.247 or Clostridium_isatidis_DSM_15098__.RAST.CDS.1401) or Clostridium_isatidis_DSM_15098__.RAST.CDS.93 or Clostridium_isatidis_DSM_15098__.RAST.CDS.112 or Clostridium_isatidis_DSM_15098__.RAST.CDS.2276 or Clostridium_isatidis_DSM_15098__.RAST.CDS.273. MetaNetX MNXR80879.
- Water + L-methionyl-L-alanine <=> L-alanine + L-methionine in the cytosol. Hydrolysis of L-methionyl-L-alanine (EC 3.4.11.23), encoded by (Clostridium_isatidis_DSM_15098__.RAST.CDS.1401 or Clostridium_isatidis_DSM_15098__.RAST.CDS.247) or Clostridium_isatidis_DSM_15098__.RAST.CDS.93 or Clostridium_isatidis_DSM_15098__.RAST.CDS.112 or Clostridium_isatidis_DSM_15098__.RAST.CDS.2276 or Clostridium_isatidis_DSM_15098__.RAST.CDS.273. MetaNetX MNXR80876.
- Glycyl-L-methionine + Water <=> Glycine + L-methionine in the cytosol. Hydrolysis of Glycyl-L-methionine (EC 3.4.11.23), encoded by (Clostridium_isatidis_DSM_15098__.RAST.CDS.247 or Clostridium_isatidis_DSM_15098__.RAST.CDS.1401) or Clostridium_isatidis_DSM_15098__.RAST.CDS.93 or Clostridium_isatidis_DSM_15098__.RAST.CDS.112 or Clostridium_isatidis_DSM_15098__.RAST.CDS.2276 or Clostridium_isatidis_DSM_15098__.RAST.CDS.273. MetaNetX MNXR63965.
- Glycyl-L-asparagine + Water <=> L-asparagine + Glycine in the cytosol. Hydrolysis of Glycyl-L-asparagine (EC 3.4.11.23), encoded by (Clostridium_isatidis_DSM_15098__.RAST.CDS.1401 or Clostridium_isatidis_DSM_15098__.RAST.CDS.247) or Clostridium_isatidis_DSM_15098__.RAST.CDS.93 or Clostridium_isatidis_DSM_15098__.RAST.CDS.112 or Clostridium_isatidis_DSM_15098__.RAST.CDS.2276 or Clostridium_isatidis_DSM_15098__.RAST.CDS.273. MetaNetX MNXR63971.
- Glycyl-L-aspartate + Water <=> L-aspartate + Glycine in the cytosol. Hydrolysis of Glycyl-L-aspartate (EC 3.4.11.23), encoded by (Clostridium_isatidis_DSM_15098__.RAST.CDS.1401 or Clostridium_isatidis_DSM_15098__.RAST.CDS.247) or Clostridium_isatidis_DSM_15098__.RAST.CDS.93 or Clostridium_isatidis_DSM_15098__.RAST.CDS.112 or Clostridium_isatidis_DSM_15098__.RAST.CDS.2276 or Clostridium_isatidis_DSM_15098__.RAST.CDS.273. MetaNetX MNXR63975.
- Glycyl-L-glutamine + Water <=> L-glutamine + Glycine in the cytosol. Hydrolysis of Glycyl-L-glutamine (EC 3.4.11.23), encoded by (Clostridium_isatidis_DSM_15098__.RAST.CDS.247 or Clostridium_isatidis_DSM_15098__.RAST.CDS.1401) or Clostridium_isatidis_DSM_15098__.RAST.CDS.93 or Clostridium_isatidis_DSM_15098__.RAST.CDS.112 or Clostridium_isatidis_DSM_15098__.RAST.CDS.2276 or Clostridium_isatidis_DSM_15098__.RAST.CDS.273. MetaNetX MNXR63972.
- Glycyl-L-glutamate + Water <=> L-glutamate + Glycine in the cytosol. Hydrolysis of Glycyl-L-glutamate (EC 3.4.11.23), encoded by (Clostridium_isatidis_DSM_15098__.RAST.CDS.1401 or Clostridium_isatidis_DSM_15098__.RAST.CDS.247) or Clostridium_isatidis_DSM_15098__.RAST.CDS.93 or Clostridium_isatidis_DSM_15098__.RAST.CDS.112 or Clostridium_isatidis_DSM_15098__.RAST.CDS.2276 or Clostridium_isatidis_DSM_15098__.RAST.CDS.273. MetaNetX MNXR63973.
- Glycylleucine + Water <=> Glycine + L-leucine in the cytosol. Hydrolysis of Glycylleucine (EC 3.4.11.2), encoded by (Clostridium_isatidis_DSM_15098__.RAST.CDS.247 or Clostridium_isatidis_DSM_15098__.RAST.CDS.1401) or Clostridium_isatidis_DSM_15098__.RAST.CDS.93 or Clostridium_isatidis_DSM_15098__.RAST.CDS.112 or Clostridium_isatidis_DSM_15098__.RAST.CDS.2276 or Clostridium_isatidis_DSM_15098__.RAST.CDS.273. MetaNetX MNXR100349.
- Glycylphenylalanine + Water <=> Glycine + L-phenylalanine in the cytosol. Hydrolysis of Glycylphenylalanine (EC 3.4.11.2), encoded by (Clostridium_isatidis_DSM_15098__.RAST.CDS.1401 or Clostridium_isatidis_DSM_15098__.RAST.CDS.247) or Clostridium_isatidis_DSM_15098__.RAST.CDS.93 or Clostridium_isatidis_DSM_15098__.RAST.CDS.112 or Clostridium_isatidis_DSM_15098__.RAST.CDS.2276 or Clostridium_isatidis_DSM_15098__.RAST.CDS.273. MetaNetX MNXR100357.
- Glycylproline + Water <=> Glycine + L-proline in the cytosol. Hydrolysis of Prolylglycine (EC 3.4.13.18), encoded by (Clostridium_isatidis_DSM_15098__.RAST.CDS.247 or Clostridium_isatidis_DSM_15098__.RAST.CDS.1401) or Clostridium_isatidis_DSM_15098__.RAST.CDS.93 or Clostridium_isatidis_DSM_15098__.RAST.CDS.112 or Clostridium_isatidis_DSM_15098__.RAST.CDS.2276 or Clostridium_isatidis_DSM_15098__.RAST.CDS.273. MetaNetX MNXR100360.
- Glycyl-L-tyrosine + Water <=> Glycine + L-tyrosine in the cytosol. Hydrolysis of Glycyl-L-tyrosine (EC 3.4.11.23), encoded by (Clostridium_isatidis_DSM_15098__.RAST.CDS.1401 or Clostridium_isatidis_DSM_15098__.RAST.CDS.247) or Clostridium_isatidis_DSM_15098__.RAST.CDS.93 or Clostridium_isatidis_DSM_15098__.RAST.CDS.112 or Clostridium_isatidis_DSM_15098__.RAST.CDS.2276 or Clostridium_isatidis_DSM_15098__.RAST.CDS.273. MetaNetX MNXR29607.
- Gly-Cys + Water => L-cysteine + Glycine in the cytosol. Gly-Cys aminopeptidase, encoded by (Clostridium_isatidis_DSM_15098__.RAST.CDS.1401 or Clostridium_isatidis_DSM_15098__.RAST.CDS.247) or Clostridium_isatidis_DSM_15098__.RAST.CDS.93 or Clostridium_isatidis_DSM_15098__.RAST.CDS.112 or Clostridium_isatidis_DSM_15098__.RAST.CDS.2276 or Clostridium_isatidis_DSM_15098__.RAST.CDS.273. MetaNetX MNXR29604.

Subsystem: Peptide metabolism